CTP biosynthesis via salvage pathway in Lachancea thermotolerans CBS 6340

Class: Pyrimidine metabolism. Proteins placed by automatic annotation (unreviewed entries).

Sub-pathway: CTP from cytidine
Step 1 of 3: uridine/cytidine kinase (EC 2.7.1.48). Genes: KLTH0A05940g (C5DBW8)
  uridine + ATP = UMP + ADP + H(+) [RHEA:16825]
  cytidine + ATP = CMP + ADP + H(+) [RHEA:24674]
